A KEGG organism pathway
Organism: Thermotoga maritima MSB8 (Prokaryotes > Bacteria > Thermotogota > Thermotoga)
Derived from the reference map by orthology, which does not show that the pathway is active here.

## Reaction sequence 1 (genes listed for only part of it)
(1) L-Aspartate => 4-Phospho-L-aspartate. ATP + L-Aspartate <=> ADP + 4-Phospho-L-aspartate (R00480, EC 2.7.2.4). Catalysed by aspartate kinase: THEMA_06710; bifunctional aspartokinase / homoserine dehydrogenase 1: THEMA_01940.
(2) 4-Phospho-L-aspartate => L-Aspartate 4-semialdehyde. L-Aspartate 4-semialdehyde + Orthophosphate + NADP+ <=> 4-Phospho-L-aspartate + NADPH + H+ (R02291, EC 1.2.1.11). Catalysed by aspartate-semialdehyde dehydrogenase: THEMA_06685.
(3) L-Aspartate 4-semialdehyde => (2S,4S)-4-Hydroxy-2,3,4,5-tetrahydrodipicolinate. L-Aspartate 4-semialdehyde + Pyruvate <=> (2S,4S)-4-Hydroxy-2,3,4,5-tetrahydrodipicolinate + H2O (R10147, EC 4.3.3.7). Catalysed by 4-hydroxy-tetrahydrodipicolinate synthase: THEMA_06695.
(4) (2S,4S)-4-Hydroxy-2,3,4,5-tetrahydrodipicolinate => 2,3,4,5-Tetrahydrodipicolinate. 2,3,4,5-Tetrahydrodipicolinate + NAD+ + H2O <=> (2S,4S)-4-Hydroxy-2,3,4,5-tetrahydrodipicolinate + NADH + H+ (R04198, EC 1.17.1.8). Catalysed by 4-hydroxy-tetrahydrodipicolinate reductase: THEMA_06700. Alternatively: 2,3,4,5-Tetrahydrodipicolinate + NADP+ + H2O <=> (2S,4S)-4-Hydroxy-2,3,4,5-tetrahydrodipicolinate + NADPH + H+ (R04199, EC 1.17.1.8). Catalysed by 4-hydroxy-tetrahydrodipicolinate reductase: THEMA_06700.
(5) 2,3,4,5-Tetrahydrodipicolinate => N-Acetyl-L-2-amino-6-oxopimelate. 2,3,4,5-Tetrahydrodipicolinate + Acetyl-CoA + H2O <=> N-Acetyl-L-2-amino-6-oxopimelate + CoA (R04364, EC 2.3.1.89). Catalysed by tetrahydrodipicolinate N-acetyltransferase: THEMA_06705.
(6) N-Acetyl-L-2-amino-6-oxopimelate => N6-Acetyl-LL-2,6-diaminoheptanedioate. Reaction R04467. No gene is listed for this step.
(7) N6-Acetyl-LL-2,6-diaminoheptanedioate <=> LL-2,6-Diaminoheptanedioate. N6-Acetyl-LL-2,6-diaminoheptanedioate + H2O <=> Acetate + LL-2,6-Diaminoheptanedioate (R02733, EC 3.5.1.47). Catalysed by N-acetyldiaminopimelate deacetylase: THEMA_06720.
(8) LL-2,6-Diaminoheptanedioate <=> meso-2,6-Diaminoheptanedioate (R02735, EC 5.1.1.7). Catalysed by diaminopimelate epimerase: THEMA_06690.
(9) meso-2,6-Diaminoheptanedioate => L-Lysine. meso-2,6-Diaminoheptanedioate <=> L-Lysine + CO2 (R00451, EC 4.1.1.20). Catalysed by diaminopimelate decarboxylase: THEMA_06715.

## Reaction sequence 2 (genes listed for only part of it)
(1) L-Aspartate => 4-Phospho-L-aspartate. Reaction R00480 (THEMA_06710, THEMA_01940), as in step 1 of reaction sequence 1.
(2) 4-Phospho-L-aspartate => L-Aspartate 4-semialdehyde. Reaction R02291 (THEMA_06685), as in step 2 of reaction sequence 1.
(3) L-Aspartate 4-semialdehyde => (2S,4S)-4-Hydroxy-2,3,4,5-tetrahydrodipicolinate. Reaction R10147 (THEMA_06695), as in step 3 of reaction sequence 1.
(4) (2S,4S)-4-Hydroxy-2,3,4,5-tetrahydrodipicolinate => 2,3,4,5-Tetrahydrodipicolinate. Reaction R04198 (THEMA_06700), as in step 4 of reaction sequence 1. Alternatively: Reaction R04199 (THEMA_06700), as in step 4 of reaction sequence 1.
(5) 2,3,4,5-Tetrahydrodipicolinate => N-Succinyl-2-L-amino-6-oxoheptanedioate. Reaction R04365. No gene is listed for this step.
(6) N-Succinyl-2-L-amino-6-oxoheptanedioate <=> N-Succinyl-LL-2,6-diaminoheptanedioate. N-Succinyl-LL-2,6-diaminoheptanedioate + 2-Oxoglutarate <=> N-Succinyl-2-L-amino-6-oxoheptanedioate + L-Glutamate (R04475, EC 2.6.1.17). Catalysed by acetylornithine/N-succinyldiaminopimelate aminotransferase: THEMA_05275.
(7) N-Succinyl-LL-2,6-diaminoheptanedioate => LL-2,6-Diaminoheptanedioate. N-Succinyl-LL-2,6-diaminoheptanedioate + H2O <=> Succinate + LL-2,6-Diaminoheptanedioate (R02734, EC 3.5.1.18). Catalysed by succinyl-diaminopimelate desuccinylase: THEMA_05915.
(8) LL-2,6-Diaminoheptanedioate <=> meso-2,6-Diaminoheptanedioate. Reaction R02735 (THEMA_06690), as in step 8 of reaction sequence 1.
(9) meso-2,6-Diaminoheptanedioate => L-Lysine. Reaction R00451 (THEMA_06715), as in step 9 of reaction sequence 1.

## Further reactions
- 2-Oxoadipate <=> L-2-Aminoadipate. L-2-Aminoadipate + 2-Oxoglutarate <=> 2-Oxoadipate + L-Glutamate (R01939, EC 2.6.1.39). Catalysed by 2-aminoadipate transaminase: THEMA_08690.
- meso-2,6-Diaminoheptanedioate => UDP-N-acetylmuramoyl-L-alanyl-gamma-D-glutamyl-meso-2,6-diaminopimelate. ATP + UDP-N-acetylmuramoyl-L-alanyl-D-glutamate + meso-2,6-Diaminoheptanedioate <=> ADP + Orthophosphate + UDP-N-acetylmuramoyl-L-alanyl-gamma-D-glutamyl-meso-2,6-diaminopimelate (R02788, EC 6.3.2.13). Catalysed by UDP-N-acetylmuramoyl-L-alanyl-D-glutamate--2,6-diaminopimelate ligase: THEMA_03540.
- UDP-N-acetylmuramoyl-L-alanyl-gamma-D-glutamyl-meso-2,6-diaminopimelate => UDP-N-acetylmuramoyl-L-alanyl-D-glutamyl-6-carboxy-L-lysyl-D-alanyl-D-alanine. ATP + UDP-N-acetylmuramoyl-L-alanyl-gamma-D-glutamyl-meso-2,6-diaminopimelate + D-Alanyl-D-alanine <=> ADP + Orthophosphate + UDP-N-acetylmuramoyl-L-alanyl-D-glutamyl-6-carboxy-L-lysyl-D-alanyl-D-alanine (R04617, EC 6.3.2.10). Catalysed by UDP-N-acetylmuramoyl-tripeptide--D-alanyl-D-alanine ligase: THEMA_03545.
- L-Homoserine <=> L-Aspartate 4-semialdehyde. L-Homoserine + NAD+ <=> L-Aspartate 4-semialdehyde + NADH + H+ (R01773, EC 1.1.1.3). Catalysed by bifunctional aspartokinase / homoserine dehydrogenase 1: THEMA_01940.
- L-Homoserine <=> L-Aspartate 4-semialdehyde. L-Homoserine + NADP+ <=> L-Aspartate 4-semialdehyde + NADPH + H+ (R01775, EC 1.1.1.3). Catalysed by bifunctional aspartokinase / homoserine dehydrogenase 1: THEMA_01940.

## Compounds on the reference map, across all species
Acetyl-CoA; 2-Oxoglutarate; L-Lysine; L-Aspartate; L-Homoserine; 2-Oxoadipate; L-Aspartate 4-semialdehyde; N6-(L-1,3-Dicarboxypropyl)-L-lysine; LL-2,6-Diaminoheptanedioate; meso-2,6-Diaminoheptanedioate; L-2-Aminoadipate; (R)-2-Hydroxybutane-1,2,4-tricarboxylate; 4-Phospho-L-aspartate; L-2-Amino-6-oxoheptanedioate; 2,3,4,5-Tetrahydrodipicolinate; (Z)-But-1-ene-1,2,4-tricarboxylate; L-2-Aminoadipate 6-semialdehyde; N6-Acetyl-LL-2,6-diaminoheptanedioate; N-Succinyl-LL-2,6-diaminoheptanedioate; N-Succinyl-2-L-amino-6-oxoheptanedioate; UDP-N-acetylmuramoyl-L-alanyl-gamma-D-glutamyl-meso-2,6-diaminopimelate; UDP-N-acetylmuramoyl-L-alanyl-D-glutamyl-6-carboxy-L-lysyl-D-alanyl-D-alanine; alpha-Aminoadipoyl-S-acyl enzyme; N-Acetyl-L-2-amino-6-oxopimelate; L-2-Aminoadipate adenylate; Homoisocitrate; L-Pyrrolysine; LysW-gamma-L-alpha-aminoadipate; LysW-gamma-L-alpha-aminoadipyl 6-phosphate; LysW-gamma-L-alpha-aminoadipate 6-semialdehyde; LysW-gamma-L-lysine; (2S,4S)-4-Hydroxy-2,3,4,5-tetrahydrodipicolinate; (2R,3R)-3-Methylornithine; (2R,3R)-3-Methylornithinyl-N6-lysine; (2R,3R)-3-Methylglutamyl-5-semialdehyde-N6-lysine

Name of this pathway: Lysine biosynthesis - Thermotoga maritima MSB8
KEGG pathway tmi00300
Class: Metabolism > Amino acid metabolism

## Related pathways
- Glycolysis / Gluconeogenesis; Citrate cycle (TCA cycle); Alanine, aspartate and glutamate metabolism; Glycine, serine and threonine metabolism; Peptidoglycan biosynthesis; Pyruvate metabolism
